Glycolysis in Psychroserpens ponticola MSW6

Genome GCF_023556315.2 (Bacteroidota); 11 of 18 orthologous groups present.

- Pgi, Glucose-6-phosphate isomerase (COG0166; EC 5.3.1.9): MUN68_RS15465 (WP_249993253.1, 551 aa)
- PfkA, 6-phosphofructokinase, ATP- or PPi-dependent (COG0205; EC 2.7.1.11;EC 2.7.1.90): MUN68_RS06865 (WP_249994266.1, 328 aa), MUN68_RS14705 (WP_249993520.1, 324 aa)
- RbsK, 6-phosphofructokinase, ribokinase family (COG0524; EC 2.7.1.11): MUN68_RS09615 (WP_249997090.1, 334 aa), MUN68_RS12505 (WP_249995877.1, 348 aa), MUN68_RS17325 (WP_249996978.1, 308 aa)
- Fba, Fructose bisphosphate aldolase, class II (COG0191; EC 4.1.2.13): MUN68_RS13670 (WP_249996836.1, 355 aa)
- FbaB, Fructose bisphosphate aldolase, class IA (COG1830; EC 4.1.2.13): MUN68_RS14690 (WP_249993526.1, 353 aa)
- TpiA, Triosephosphate isomerase (COG0149; EC 5.3.1.1): MUN68_RS02905 (WP_249995218.1, 249 aa)
- GapA, Glyceraldehyde-3-phosphate dehydrogenase (COG0057; EC 1.2.1.12): MUN68_RS01785 (WP_249995024.1, 338 aa), MUN68_RS04855 (WP_249995536.1, 482 aa), MUN68_RS06860 (WP_249994265.1, 330 aa), MUN68_RS14680 (WP_249993530.1, 337 aa)
- Pgk, 3-phosphoglycerate kinase (COG0126; EC 2.7.2.3): MUN68_RS16570 (WP_249992854.1, 395 aa)
- GpmI, Phosphoglycerate mutase, BPG-independent (COG0696; EC 5.4.2.12): MUN68_RS13435 (WP_249996758.1, 507 aa)
- Eno, Enolase (COG0148; EC 4.2.1.11): MUN68_RS02515 (WP_249994870.1, 430 aa)
- PykF, Pyruvate kinase (COG0469; EC 2.7.1.40): MUN68_RS17360 (WP_249996985.1, 480 aa)
Not found in this genome: Glk (COG0837), Hxk (COG5026), OxdD (COG2140), Pfk2 (COG4809), Fba1 (COG3588), GpmA (COG0588), ApgM (COG3635)
